EMBL GEMs Sporolactobacillus laevolacticus DSM 442: Inorganic Ion Transport and Metabolism
Organism: Sporolactobacillus laevolacticus DSM 442
30 reactions and 8 genes.
The model file names no subsystems; reactions are grouped by the subsystem or pathway that their identifiers have in BiGG, VMH, KEGG or MetaCyc, so a group may be only a fragment of its pathway.

reaction | equation | compartment | EC | gene rule | PMID
Chloride transport out via proton antiport (2:1) (periplasm) | H+ [cytosol] + 2 Chloride [periplasm] → 2 Chloride [cytosol] + H+ [periplasm] | several | - | - | -
Cobalt (Co+2) ABC transporter (periplasm) | ATP [cytosol] + Co2+ [cytosol] + H2O [cytosol] → ADP [cytosol] + H+ [cytosol] + Phosphate [cytosol] + Co2+ [periplasm] | several | - | WP_023508362.1 | -
Cobalt (Co+2) transport out via proton antiport (periplasm) | Co2+ [cytosol] + H+ [periplasm] → H+ [cytosol] + Co2+ [periplasm] | several | - | WP_023509149.1 | -
Cuprous Oxidase (Cu+1) | 4 Cu+ + 4 H+ + O2 → 4 Cu2+ + 2 H2O | periplasm | 1.16.3 | WP_023510464.1 | -
Copper (Cu+2) ABC transporter (periplasm) | ATP [cytosol] + Cu2+ [cytosol] + H2O [cytosol] → ADP [cytosol] + H+ [cytosol] + Phosphate [cytosol] + Cu2+ [periplasm] | several | 3.6.3.4 | WP_023508362.1 | -
Fe-enterobactin transport via ABC system (periplasm) | ATP [cytosol] + H2O [cytosol] + Fe-enterobactin [periplasm] → ADP [cytosol] + Fe-enterobactin [cytosol] + H+ [cytosol] + Phosphate [cytosol] | several | 3.6.3.34 | - | -
Fe-enterobactin reduction (Fe(III)-unloading) | FADH2 + 2 Fe-enterobactin → 2 Enterochelin + FAD + 2 Fe2+ + 2 H+ | cytosol | - | - | -
Glycosyl transferase | Enterochelin + UDPglucose → H+ + UDP + Enterobactin monoglycosylated | cytosol | - | - | -
Glycosyl transferase | UDPglucose + Enterobactin monoglycosylated → H+ + UDP + Salmochelin-S4 | cytosol | - | - | -
Iron (Fe+2) transport out via proton antiport (periplasm) | Fe2+ [cytosol] + H+ [periplasm] → H+ [cytosol] + Fe2+ [periplasm] | several | - | WP_023509149.1 | -
Iron (II) transport via ABC system (periplasm) | ATP [cytosol] + H2O [cytosol] + Fe2+ [periplasm] → ADP [cytosol] + Fe2+ [cytosol] + H+ [cytosol] + Phosphate [cytosol] | several | - | WP_023511321.1 or WP_023511631.1 | -
Ferroxidase | 4 Fe2+ + 4 H+ + O2 → 4 Fe3+ + 2 H2O | periplasm | 1.16.3.1 | WP_023510464.1 | -
Mercury (Hg+2) ABC transporter (periplasm) | ATP [cytosol] + H2O [cytosol] + Hg2+ [cytosol] → ADP [cytosol] + H+ [cytosol] + Phosphate [cytosol] + Hg2+ [periplasm] | several | - | WP_023508362.1 | -
Mercury (Hg+2) transport out via proton antiport (periplasm) | Hg2+ [cytosol] + H+ [periplasm] → H+ [cytosol] + Hg2+ [periplasm] | several | - | WP_023509149.1 | -
Magnesium (Mg+2) ABC transporter (ubtake, periplasm) | ATP [cytosol] + H2O [cytosol] + Magnesium [periplasm] → ADP [cytosol] + H+ [cytosol] + Magnesium [cytosol] + Phosphate [cytosol] | several | 3.6.3.2 | WP_031264106.1 | -
Manganese (Mn+2) transport out via proton antiport (periplasm) | Mn2+ [cytosol] + H+ [periplasm] → H+ [cytosol] + Mn2+ [periplasm] | several | - | WP_023509149.1 | -
Sodium transport out via proton antiport (cytoplasm to periplasm) | Sodium [cytosol] + H+ [periplasm] → H+ [cytosol] + Sodium [periplasm] | several | - | WP_084297741.1 | -
Ammonia reversible transport (periplasm) | Ammonium [periplasm] ⇌ Ammonium [cytosol] | several | - | none (spontaneous) | -
Nickle (Ni+2) ABC transporter (periplasm) | ATP [cytosol] + H2O [cytosol] + Nickel [cytosol] → ADP [cytosol] + H+ [cytosol] + Phosphate [cytosol] + Nickel [periplasm] | several | 3.6.3.24 | WP_023508362.1 | -
Nickle (Ni+2) transport out via proton antiport (periplasm) | Nickel [cytosol] + H+ [periplasm] → H+ [cytosol] + Nickel [periplasm] | several | - | WP_023509149.1 | -
O2 transport via diffusion (periplasm) | O2 [periplasm] ⇌ O2 [cytosol] | several | - | none (spontaneous) | -
Salmochelin S4 transport secretion periplasm | H+ [periplasm] + Salmochelin-S4 [periplasm] → H+ [cytosol] + Salmochelin-S4 [extracellular space] | several | - | - | -
Sulfate transport via ABC system (periplasm) | ATP [cytosol] + H2O [cytosol] + Sulfate [periplasm] → ADP [cytosol] + H+ [cytosol] + Phosphate [cytosol] + Sulfate [cytosol] | several | 3.6.3.25 | - | -
Zinc (Zn+2) ABC transporter, efflux (periplasm) | ATP [cytosol] + H2O [cytosol] + Zinc [cytosol] → ADP [cytosol] + H+ [cytosol] + Phosphate [cytosol] + Zinc [periplasm] | several | 3.6.3.5 | WP_023508362.1 | -
Zinc (Zn+2) transport out via proton antiport (periplasm) | Zinc [cytosol] + H+ [periplasm] → H+ [cytosol] + Zinc [periplasm] | several | - | WP_023509149.1 | -
Cadmium (Cd+2) ABC transporter (periplasm) | ATP [cytosol] + Cadmium [cytosol] + H2O [cytosol] → ADP [cytosol] + H+ [cytosol] + Phosphate [cytosol] + Cadmium [periplasm] | several | 3.6.3.46 | WP_023508362.1 | -
Cadmium (+2) transport in via permease (no H+) | Cadmium [periplasm] → Cadmium [cytosol] | several | - | - | -
Cadmium (Cd+2) transport out via proton antiport (periplasm) | Cadmium [cytosol] + H+ [periplasm] → H+ [cytosol] + Cadmium [periplasm] | several | - | WP_023509149.1 | -
Potassium transport in via proton symport (periplasm) | H+ [periplasm] + Potassium [periplasm] → H+ [cytosol] + Potassium [cytosol] | several | - | WP_023510733.1 | -
Potassium transport out via proton antiport (periplasm) | Potassium [cytosol] + H+ [periplasm] → H+ [cytosol] + Potassium [periplasm] | several | - | WP_084297741.1 | -

Genes: WP_023508362.1, WP_023509149.1, WP_023510464.1, WP_023511321.1, WP_023511631.1, WP_023510733.1, WP_084297741.1, WP_031264106.1